One subsystem of Path2Models BMID000000141750, a genome-scale metabolic model of gamma proteobacterium HdN1: 28 reactions and 40 genes.
The model assigns no subsystems; reactions are grouped by the KEGG pathway of their KEGG reaction, so a group may be only a fragment of its pathway. Arrows are two-way because the pipeline did not curate directions.

1. L-serine hydro-lyase [adding 1-C-(indol-3-yl)glycerol 3-phosphate; L-tryptophan and glyceraldehyde-3-phosphate-forming], EC 4.2.1.20
   H2O + D-glyceraldehyde 3-phosphate + L-tryptophan zwitterion <-> L-serine + (1S,2R)-1-C-(indol-3-yl)glycerol 3-phosphate(2-)  (intracellular)
   Genes: HDN1F_09650 or HDN1F_16280 or HDN1F_16290 or MetaCyc_GIWA_1667_MONOMER or MetaCyc_GIWA_1668_MONOMER
   KEGG R02722

2. (1S,2R)-1-C-(indol-3-yl)glycerol 3-phosphate D-glyceraldehyde-3-phosphate-lyase, EC 4.1.2.8, 4.2.1.20
   indole + D-glyceraldehyde 3-phosphate <-> (1S,2R)-1-C-(indol-3-yl)glycerol 3-phosphate(2-)  (intracellular)
   Genes: HDN1F_16290 or MetaCyc_GIWA_1667_MONOMER or MetaCyc_GIWA_1668_MONOMER
   KEGG R02340

3. 1-(2-Carboxyphenylamino)-1-deoxy-D-ribulose-5-phosphate carboxy-lyase(cyclizing), EC 4.1.1.48
   H(+) + 1-(2-carboxylatophenylamino)-1-deoxy-D-ribulose 5-phosphate(3-) <-> CO(2) + H2O + (1S,2R)-1-C-(indol-3-yl)glycerol 3-phosphate(2-)  (intracellular)
   Genes: HDN1F_21110 or MetaCyc_GIWA_2156_MONOMER
   KEGG R03508

4. prephenate hydro-lyase (decarboxylating; phenylpyruvate-forming), EC 1.3.1.12, 4.2.1.51, 4.2.1.91
   H(+) + prephenate <-> CO(2) + H2O + keto-phenylpyruvate  (intracellular)
   Genes: HDN1F_10260 or MetaCyc_GIWA_1052_MONOMER
   KEGG R01373

5. L-arogenate hydro-lyase (decarboxylating; L-phenylalanine-forming), EC 4.2.1.51, 4.2.1.91
   H(+) + L-arogenate(1-) <-> CO(2) + H2O + L-phenylalanine  (intracellular)
   Genes: HDN1F_10260
   KEGG R00691

6. L-Phenylalanine:2-oxoglutarate aminotransferase, EC 2.6.1.1, 2.6.1.24, 2.6.1.42, 2.6.1.5, 2.6.1.57, 2.6.1.58, 2.6.1.60, 2.6.1.7, 2.6.1.9
   2-oxoglutarate + L-phenylalanine <-> keto-phenylpyruvate + L-glutamate  (intracellular)
   Genes: HDN1F_13100 or HDN1F_06440 or HDN1F_10270 or MetaCyc_GIWA_1388_MONOMER or MetaCyc_GIWA_1345_MONOMER
   KEGG R00694

7. L-tyrosine:2-oxoglutarate aminotransferase, EC 2.6.1.1, 2.6.1.5, 2.6.1.57, 2.6.1.9
   2-oxoglutarate + L-tyrosine zwitterion <-> 3-(4-hydroxyphenyl)pyruvate + L-glutamate  (intracellular)
   Genes: HDN1F_06440 or HDN1F_10270 or HDN1F_13100
   KEGG R00734

8. L-Tyrosine:oxygen oxidoreductase (deaminating), EC 1.4.3.2
   H(+) + H2O + dioxygen + L-tyrosine zwitterion <-> H(+) + NH4(+) + 3-(4-hydroxyphenyl)pyruvate + hydrogen peroxide  (intracellular)
   Genes: HDN1F_06440 or HDN1F_10270 or HDN1F_13100
   KEGG R00729

9. L-tyrosine:pyruvate aminotransferase, EC 2.6.1.58
   pyruvate + L-tyrosine zwitterion <-> 3-(4-hydroxyphenyl)pyruvate + L-alanine zwitterion  (intracellular)
   Genes: HDN1F_06440 or HDN1F_10270 or HDN1F_13100
   KEGG R09254

10. L-phenylalanine:pyruvate aminotransferase, EC 2.6.1.58
   pyruvate + L-phenylalanine <-> keto-phenylpyruvate + L-alanine zwitterion  (intracellular)
   Genes: HDN1F_06440 or HDN1F_10270 or HDN1F_13100
   KEGG R00692

11. L-phenylalanine:NAD+ oxidoreductase (deaminating), EC 1.4.1.20, 1.4.1.9
   H2O + NAD(+) + L-phenylalanine <-> H(+) + NADH(2-) + NH4(+) + keto-phenylpyruvate  (intracellular)
   Genes: HDN1F_06440 or HDN1F_10270 or HDN1F_13100 or MetaCyc_GIWA_955_MONOMER
   KEGG R00688

12. shikimate:NAD+ 3-oxidoreductase, EC 1.1.1.-, 1.1.1.25, 1.1.1.282
   H(+) + NADH(2-) + 3-Dehydroshikimate <-> shikimate + NAD(+)  (intracellular)
   Genes: HDN1F_00580
   KEGG R06847

13. ATP:shikimate 3-phosphotransferase, EC 2.7.1.71
   H(+) + 3-phosphoshikimate + ADP <-> ATP + shikimate  (intracellular)
   Genes: HDN1F_23350 or MetaCyc_GIWA_2381_MONOMER
   KEGG R02412

14. Shikimate:NADP+ 3-oxidoreductase, EC 1.1.1.25, 1.1.1.282
   H(+) + NADPH + 3-Dehydroshikimate <-> NADP(+) + shikimate  (intracellular)
   Genes: HDN1F_00580 or MetaCyc_GIWA_63_MONOMER
   KEGG R02413

15. Shikimate:pyrroloquinoline-quinone 3-oxidoreductase, EC 1.1.5.8, 1.1.99.25
   3-Dehydroshikimate + pyrroloquinoline quinol(3-) <-> pyrroloquinoline quinone + shikimate  (intracellular)
   Genes: HDN1F_00580
   KEGG R02415

16. chorismate pyruvate-lyase (amino-accepting; anthranilate-forming), EC 4.1.3.27
   H(+) + anthranilate + H2O + pyruvate <-> NH4(+) + chorismate(2-)  (intracellular)
   Genes: HDN1F_21080 or HDN1F_21090
   KEGG R00985

17. 5-O-(1-Carboxyvinyl)-3-phosphoshikimate phosphate-lyase (chorismate-forming), EC 4.2.3.5
   chorismate(2-) + phosphate <-> 5-O-(1-carboxylatovinyl)-3-phosphonatoshikimate  (intracellular)
   Genes: HDN1F_16060 or MetaCyc_GIWA_1645_MONOMER
   KEGG R01714

18. Phosphoenolpyruvate:3-phosphoshikimate 5-O-(1-carboxyvinyl)-transferase, EC 2.5.1.19
   3-phosphoshikimate + phosphoenolpyruvate <-> 5-O-(1-carboxylatovinyl)-3-phosphonatoshikimate + phosphate  (intracellular)
   Genes: HDN1F_10280 or MetaCyc_GIWA_1054_MONOMER
   KEGG R03460

19. Chorismate pyruvate-lyase (amino-accepting), EC 4.1.3.27
   H(+) + anthranilate + pyruvate + L-glutamate <-> chorismate(2-) + L-glutamine zwitterion  (intracellular)
   Genes: HDN1F_21080 or HDN1F_21090 or MetaCyc_GIWA_2154_MONOMER or MetaCyc_GIWA_2153_MONOMER
   KEGG R00986

20. Chorismate pyruvatemutase, EC 5.4.99.5
   chorismate(2-) <-> prephenate  (intracellular)
   Genes: HDN1F_10260 or MetaCyc_GIWA_1052_MONOMER or MetaCyc_GIWA_3055_MONOMER
   KEGG R01715

21. L-arogenate:2-oxoglutarate aminotransferase, EC 2.6.1.57, 2.6.1.78
   oxaloacetate + L-arogenate(1-) <-> L-aspartate(1-) + prephenate  (intracellular)
   Genes: HDN1F_13100
   KEGG R01731

22. L-Phenylalanine:oxygen oxidoreductase (deaminating), EC 1.4.3.2
   H2O + dioxygen + L-phenylalanine <-> NH4(+) + keto-phenylpyruvate + hydrogen peroxide  (intracellular)
   Genes: HDN1F_06440 or HDN1F_10270 or HDN1F_13100
   KEGG R00689

23. L-serine hydro-lyase (adding indole; L-tryptophan-forming), EC 4.2.1.122, 4.2.1.20
   H2O + L-tryptophan zwitterion <-> indole + L-serine  (intracellular)
   Genes: HDN1F_09650 or HDN1F_16280 or HDN1F_16290 or MetaCyc_GIWA_991_MONOMER or MetaCyc_GIWA_1667_MONOMER or MetaCyc_GIWA_1668_MONOMER
   KEGG R00674

24. Phosphoenolpyruvate:D-erythrose-4-phosphate C-(1-carboxyvinyl)transferase (phosphate hydrolysing, 2-carboxy-2-oxoethyl-forming), EC 2.5.1.54, 4.1.2.15
   H2O + D-erythrose 4-phosphate(2-) + phosphoenolpyruvate <-> 7-phospho-2-dehydro-3-deoxy-D-arabino-heptonate + phosphate  (intracellular)
   Genes: HDN1F_16750 or MetaCyc_GIWA_1718_MONOMER
   KEGG R01826

25. 2-Dehydro-3-deoxy-D-arabino-heptonate 7-phosphate phosphate-lyase (cyclyzing), EC 4.2.3.4, 4.6.1.3
   (-)-3-dehydroquinate + phosphate <-> 7-phospho-2-dehydro-3-deoxy-D-arabino-heptonate  (intracellular)
   Genes: HDN1F_13870 or HDN1F_23360 or MetaCyc_GIWA_2382_MONOMER
   KEGG R03083

26. N-(5-Phospho-D-ribosyl)anthranilate:pyrophosphate phosphoribosyl-transferase, EC 2.4.2.18
   anthranilate + 5-phosphoribosyl diphosphate <-> diphosphate(3-) + N-(5-phosphonato-beta-D-ribosyl)anthranilate  (intracellular)
   Genes: HDN1F_21100 or MetaCyc_GIWA_2155_MONOMER
   KEGG R01073

27. N-(5-Phospho-beta-D-ribosyl)anthranilate ketol-isomerase, EC 5.3.1.24
   N-(5-phosphonato-beta-D-ribosyl)anthranilate <-> 1-(2-carboxylatophenylamino)-1-deoxy-D-ribulose 5-phosphate(3-)  (intracellular)
   Genes: HDN1F_16270 or MetaCyc_GIWA_1666_MONOMER
   KEGG R03509

28. 3-Dehydroquinate hydro-lyase, EC 4.2.1.10
   H2O + 3-Dehydroshikimate <-> (-)-3-dehydroquinate  (intracellular)
   Genes: HDN1F_26750 or MetaCyc_GIWA_2723_MONOMER
   KEGG R03084

Genes: HDN1F_09650, HDN1F_16280, HDN1F_16290, MetaCyc_GIWA_1667_MONOMER, MetaCyc_GIWA_1668_MONOMER, HDN1F_06440, HDN1F_10270, HDN1F_13100, MetaCyc_GIWA_1388_MONOMER, MetaCyc_GIWA_1345_MONOMER, HDN1F_16750, MetaCyc_GIWA_1718_MONOMER, HDN1F_16060, MetaCyc_GIWA_1645_MONOMER, MetaCyc_GIWA_991_MONOMER, HDN1F_21110, MetaCyc_GIWA_2156_MONOMER, HDN1F_16270, MetaCyc_GIWA_1666_MONOMER, HDN1F_21100, MetaCyc_GIWA_2155_MONOMER, HDN1F_21080, HDN1F_21090, MetaCyc_GIWA_2154_MONOMER, MetaCyc_GIWA_2153_MONOMER, HDN1F_10260, MetaCyc_GIWA_1052_MONOMER, MetaCyc_GIWA_3055_MONOMER, HDN1F_10280, MetaCyc_GIWA_1054_MONOMER, HDN1F_23350, MetaCyc_GIWA_2381_MONOMER, HDN1F_00580, MetaCyc_GIWA_63_MONOMER, HDN1F_26750, MetaCyc_GIWA_2723_MONOMER, HDN1F_13870, HDN1F_23360, MetaCyc_GIWA_2382_MONOMER, MetaCyc_GIWA_955_MONOMER

Subsystem: Phenylalanine, tyrosine and tryptophan biosynthesis